Organism: Dorea formicigenerans ATCC 27755, genome GCF_025150245.1 (Clostridia); 19 of 24 orthologous groups of one pathway present.

- CysG, Uroporphyrinogen-III C-methyltransferase (COG0007; EC 2.1.1.107): NQ560_RS04650 (WP_233420485.1, 493 aa)
  uroporphyrinogen III + 2 S-adenosyl-L-methionine = precorrin-2 + 2 S-adenosyl-L-homocysteine + H(+)
- CobF, Precorrin-2 methylase (COG2243; EC 2.1.1.130): NQ560_RS13690 (WP_005330888.1, 232 aa)
  precorrin-2 + S-adenosyl-L-methionine = precorrin-3A + S-adenosyl-L-homocysteine + H(+)
- CobJ, Precorrin-3B methylase (COG1010; EC 2.1.1.131): NQ560_RS10520 (WP_040015674.1, 245 aa)
  precorrin-3B + S-adenosyl-L-methionine = precorrin-4 + S-adenosyl-L-homocysteine + 3 H(+)
- CobM, Precorrin-4 methylase (COG2875; EC 2.1.1.133;EC 2.1.1.271): NQ560_RS10530 (WP_005334141.1, 253 aa)
  precorrin-4 + S-adenosyl-L-methionine = precorrin-5 + S-adenosyl-L-homocysteine; Co-precorrin-4 + S-adenosyl-L-methionine = Co-precorrin-5A + S-adenosyl-L-homocysteine + H(+)
- CobK, Precorrin-6x reductase (COG2099; EC 1.3.1.54): NQ560_RS10515 (WP_005334136.1, 666 aa)
  precorrin-6B + NADP(+) = precorrin-6A + NADPH + 2 H(+)
- CobL, Precorrin-6B methylase 1 (COG2241; EC 2.1.1.132): NQ560_RS10515 (WP_005334136.1, 666 aa)
  precorrin-6B + 2 S-adenosyl-L-methionine = precorrin-8X + 2 S-adenosyl-L-homocysteine + CO2 + 3 H(+)
- CobL, Precorrin-6B methylase 2 (COG2242; EC 2.1.1.132): NQ560_RS10515 (WP_005334136.1, 666 aa)
  precorrin-6B + 2 S-adenosyl-L-methionine = precorrin-8X + 2 S-adenosyl-L-homocysteine + CO2 + 3 H(+)
- CobH, Precorrin-8X methylmutase CbiC/CobH (COG2082; EC 5.4.99.61): NQ560_RS10465 (WP_005334121.1, 211 aa)
  precorrin-8X + 3 H(+) = hydrogenobyrinate
- CobB, Cobyrinic acid a,c-diamide synthase (COG1797; EC 6.3.5.9;EC6.3.5.11): NQ560_RS10510 (WP_005334133.1, 472 aa)
  hydrogenobyrinate + 2 L-glutamine + 2 ATP + 2 H2O = hydrogenobyrinate a,c-diamide + 2 L-glutamate + 2 ADP + 2 phosphate + 2 H(+); cob(II)yrinate + 2 L-glutamine + 2 ATP + 2 H2O = cob(II)yrinate a,c diamide + 2 L-glutamate + 2 ADP + 2 phosphate + 2 H(+)
- CobT2, Cobalamin biosynthesis cobaltochelatase CobT subunit (COG4547; EC 6.6.1.2): NQ560_RS11845 (WP_005333827.1, 596 aa)
  hydrogenobyrinate a,c-diamide + Co(2+) + ATP + H2O = cob(II)yrinate a,c diamide + ADP + phosphate + 5 H(+)
- BtuR, ATP:corrinoid adenosyltransferase (COG2109; EC 2.5.1.17): NQ560_RS02315 (WP_005332173.1, 174 aa)
  (1) 2 cob(II)alamin + reduced [electron-transfer flavoprotein] + 2 ATP = 2 adenosylcob(III)alamin + 2 triphosphate + oxidized [electron-transfer flavoprotein] + 3 H(+). (2) 2 cob(II)yrinate a,c diamide + reduced [electron-transfer flavoprotein] + 2 ATP = 2 adenosylcob(III)yrinate a,c-diamide + 2 triphosphate + oxidized [electron-transfer flavoprotein] + 3 H(+)
- CobQ, Cobyric acid synthase (COG1492; EC 6.3.5.10): NQ560_RS10470 (WP_005334122.1, 508 aa)
  adenosylcob(III)yrinate a,c-diamide + 4 L-glutamine + 4 ATP + 4 H2O = adenosylcob(III)yrate + 4 L-glutamate + 4 ADP + 4 phosphate + 4 H(+)
- CbiB, Cobalamin biosynthesis protein CobD/CbiB (COG1270; EC 6.3.1.10): NQ560_RS10480 (WP_052302923.1, 311 aa)
  (1) (R)-1-aminopropan-2-yl phosphate + adenosylcob(III)yrate + ATP = adenosylcob(III)inamide phosphate + ADP + phosphate + H(+). (2) (R)-1-aminopropan-2-ol + adenosylcob(III)yrate + ATP = adenosylcob(III)inamide + ADP + phosphate + H(+)
- CobU, Adenosyl cobinamide kinase/adenosyl cobinamide phosphate guanylyltransferase (COG2087; EC 2.7.7.62;EC 2.7.1.156): NQ560_RS10490 (WP_005334127.1, 128 aa), NQ560_RS10500 (WP_005334130.1, 208 aa)
  adenosylcob(III)inamide phosphate + GTP + H(+) = adenosylcob(III)inamide-GDP + diphosphate; (1) adenosylcob(III)inamide + GTP = adenosylcob(III)inamide phosphate + GDP + H(+). (2) adenosylcob(III)inamide + ATP = adenosylcob(III)inamide phosphate + ADP + H(+)
- CobS, Cobalamin synthase CobS (adenosylcobinamide-GDP ribazoletransferase) (COG0368; EC 2.7.8.26): NQ560_RS10495 (WP_005334129.1, 272 aa)
  (1) alpha-ribazole + adenosylcob(III)inamide-GDP = adenosylcob(III)alamin + GMP + H(+). (2) alpha-ribazole 5'-phosphate + adenosylcob(III)inamide-GDP = adenosylcob(III)alamin 5'-phosphate + GMP + H(+)
- CbiK, Cobalamin biosynthesis protein CbiK, Co2+ chelatase (COG4822; EC 4.99.1.3): NQ560_RS11710 (WP_040015603.1, 401 aa)
  (1) Co-sirohydrochlorin + 2 H(+) = sirohydrochlorin + Co(2+). (2) Co-precorrin-2 + 3 H(+) = precorrin-2 + Co(2+)
- CbiG, Cobalt-precorrin 5A hydrolase (COG2073; EC 3.7.1.12): NQ560_RS10525 (WP_005334139.1, 352 aa)
  Co-precorrin-5A + H2O = Co-precorrin-5B + acetaldehyde + H(+)
- CbiD, Cobalt-precorrin-5B methyltransferase (COG1903; EC 2.1.1.195): NQ560_RS10535 (WP_005334142.1, 379 aa)
  Co-precorrin-5B + S-adenosyl-L-methionine = Co-precorrin-6A + S-adenosyl-L-homocysteine
- CobT, NaMN:DMB phosphoribosyltransferase (COG2038; EC 2.4.2.21): NQ560_RS10505 (WP_005334131.1, 355 aa)
  5,6-dimethylbenzimidazole + nicotinate beta-D-ribonucleotide = alpha-ribazole 5'-phosphate + nicotinate + H(+)
Not found in this genome: CobN (COG1429), PduO (COG2096), CobY (COG2266), SirB (COG2138), CbiZ (COG1865)

Pathway or system: Cobalamine/B12 biosynthesis.
